Organism: Homo sapiens
Evidence: text mining, prediction, high-throughput screens or automatic expansion of pathway diagrams; not curated as such by hand

Text-mined or predicted regulation:
1. HIF1A (Hypoxia-inducible factor 1-alpha) regulates transcription of [this gene product] [PAZAR, DoRothEA confidence D; PMID 21447827]
2. Transcription factors without a cited paper, each regulates transcription of [this gene product]: ARID2, ARNT, ATF3, BRF2, CBX2, CEBPB, ELF3, ETV4, FOXO1, GATA3, GATA4, GATA6, GRHL2, HNF1B, HOXB13, IRF1, IRF4, JUN, KLF4, KLF6, MAFB, MAFF, MAFG, MAFK, MYBL2, MYOD1, NANOG, NR2F2, NR2F6, ONECUT1, OTX2, PCGF2, PDX1, PROX1, RUNX2, SETDB1, SNAPC4, SOX13, TERF1, TFAP4, XBP1, ZNF175, ZNF750 [ReMap, DoRothEA confidence D]; CEBPA, ESR1, GATA2, HNF4A, MITF, SOX2 [PAZAR, ReMap, DoRothEA confidence B]; CTCF, E2F1, EGR1, SPI1, STAT1, TFAP2C, ZNF263 [PAZAR, DoRothEA confidence D]; EOMES, POU4F2, POU5F1, TEAD4 [JASPAR, ReMap, DoRothEA confidence C]; EP300 [ENCODE-proximal]; FOS, FOXA1 [ENCODE-proximal, PAZAR, ReMap, DoRothEA confidence B]; FOXA2 [ENCODE-proximal, ReMap, DoRothEA confidence D]; POU2F2, SOX10, TWIST1 [HOCOMOCO, ReMap, DoRothEA confidence C]; TEAD1 [ARACNe-GTEx, JASPAR, ReMap, DoRothEA confidence B]

Target: SORBS2
Identifier: O94875
Protein name: Sorbin and SH3 domain-containing protein 2